Organism: Bipolaris zeicola 26-R-13. Proteins placed by automatic annotation (unreviewed entries).

Sub-pathway: formate from formaldehyde (glutathione route)
Step 1 of 3: S-(hydroxymethyl)glutathione synthase (EC 4.4.1.22). Genes: COCCADRAFT_106556 (W6Y2Y5)
  S-(hydroxymethyl)glutathione = glutathione + formaldehyde [RHEA:22488]

Pathway: formaldehyde degradation (one-carbon metabolism) in Bipolaris zeicola 26-R-13.
